Organism: Drosophila mojavensis. Proteins placed by automatic annotation (unreviewed entries).

Sub-pathway: pyruvate from L-alanine
Step 1 of 1: alanine transaminase (EC 2.6.1.2). Genes: Dmoj\GI15248 (Dmoj_GI15248, B4L1S6)
  L-alanine + 2-oxoglutarate = pyruvate + L-glutamate [RHEA:19453]

Pathway: L-alanine degradation via transaminase pathway (amino-acid degradation) in Drosophila mojavensis.
